L-threonine biosynthesis in Aeromicrobium terrae

Class: Amino-acid biosynthesis. Proteins placed by automatic annotation (unreviewed entries).

Sub-pathway: L-threonine from L-aspartate
Step 1 of 5: aspartate kinase (EC 2.7.2.4). Genes: FHP06_09480 (A0A5C8NHU6)
  L-aspartate + ATP = 4-phospho-L-aspartate + ADP [RHEA:23776]
Step 2 of 5: aspartate-semialdehyde dehydrogenase (EC 1.2.1.11). Genes: asd (FHP06_09475, A0A5C8NIC0)
  L-aspartate 4-semialdehyde + phosphate + NADP(+) = 4-phospho-L-aspartate + NADPH + H(+) [RHEA:24284]
Step 3 of 5: homoserine dehydrogenase (EC 1.1.1.3). Genes: FHP06_07575 (A0A5C8NHD8)
  L-homoserine + NAD(+) = L-aspartate 4-semialdehyde + NADH + H(+) [RHEA:15757]
  L-homoserine + NADP(+) = L-aspartate 4-semialdehyde + NADPH + H(+) [RHEA:15761]
Step 4 of 5: homoserine kinase (EC 2.7.1.39). Genes: thrB (FHP06_07565, A0A5C8NJ82)
  L-homoserine + ATP = O-phospho-L-homoserine + ADP + H(+) [RHEA:13985]
Step 5 of 5: threonine synthase (EC 4.2.3.1). Genes: FHP06_07570 (A0A5C8NLC5)
  O-phospho-L-homoserine + H2O = L-threonine + phosphate [RHEA:10840]
